Organism: Brevirhabdus pacifica. Proteins placed by automatic annotation (unreviewed entries).

Member: glycine hydroxymethyltransferase (EC 2.1.2.1); D-alanine 2-hydroxymethyltransferase (EC 2.1.2.7). Genes: glyA (BV394_11485, A0A1U7DK61)
  (6R)-5,10-methylene-5,6,7,8-tetrahydrofolate + glycine + H2O = (6S)-5,6,7,8-tetrahydrofolate + L-serine [RHEA:15481]
  (6R)-5,10-methylene-5,6,7,8-tetrahydrofolate + D-alanine + H2O = 2-methylserine + (6S)-5,6,7,8-tetrahydrofolate [RHEA:10064]
Member: methylenetetrahydrofolate reductase (NADH) (EC 1.5.1.54); methylenetetrahydrofolate reductase [NAD(P)H] (EC 1.5.1.20). Genes: BV394_03580 (A0A1U7DG35)
  (6S)-5-methyl-5,6,7,8-tetrahydrofolate + NAD(+) = (6R)-5,10-methylene-5,6,7,8-tetrahydrofolate + NADH + H(+) [RHEA:19821]
Member: formate--tetrahydrofolate ligase (EC 6.3.4.3). Genes: fhs (BV394_11730, A0A1U7DK96)
  (6S)-5,6,7,8-tetrahydrofolate + formate + ATP = (6R)-10-formyltetrahydrofolate + ADP + phosphate [RHEA:20221]
Member: methenyltetrahydrofolate cyclohydrolase (EC 3.5.4.9); methylenetetrahydrofolate dehydrogenase (NADP(+)) (EC 1.5.1.5). Genes: folD (BV394_09320, A0A1U7DJ08)
  (6R)-5,10-methenyltetrahydrofolate + H2O = (6R)-10-formyltetrahydrofolate + H(+) [RHEA:23700]
  (6R)-5,10-methylene-5,6,7,8-tetrahydrofolate + NADP(+) = (6R)-5,10-methenyltetrahydrofolate + NADPH [RHEA:22812]

Pathway: tetrahydrofolate interconversion (one-carbon metabolism) in Brevirhabdus pacifica.
